Fatty acid biosynthesis in Felis catus
Subsystem of 9685 (GEMsforTrophicLevels), a genome-scale metabolic model of Felis catus. It holds 75 reactions and 23 genes.

1. HMR_0709, EC 3.1.2.2, 3.1.2.22
   H2O + palmitoyl-CoA → CoA + H+ + palmitate  (peroxisome)
   Genes: ENSFCAG00000004526 or ENSFCAG00000006323 or ENSFCAG00000022700 or ENSFCAG00000023550 or ENSFCAG00000025396 or ENSFCAG00000034073
   Evidence: PMID 10092594, 6151837

2. HMR_2172, EC 3.1.2.14, 3.1.2.21
   dodecanoyl-[ACP] + H2O → [ACP] + H+ + lauric acid  (cytosol)
   Genes: ENSFCAG00000011685

3. HMR_2150, EC 2.3.1.85
   [ACP] + acetyl-CoA → acetyl-[ACP] + CoA  (cytosol)
   Genes: ENSFCAG00000011685
   Evidence: PMID 11750882, 4452359, 6137188, 7567999, 7834997, 8962082

4. HMR_2151, EC 2.3.1.85, 2.3.1.39
   [ACP] + malonyl-CoA → CoA + malonyl-[ACP]  (cytosol)
   Genes: ENSFCAG00000011685 or ENSFCAG00000012127
   Evidence: PMID 11750882, 12882974, 4452359, 6137188, 7567999, 7834997, 8962082

5. 3-Oxoacyl-Acp Synthase, Mitochondrial Polyunsaturated Fatty Acid Biosynthesis, EC 2.3.1.85
   H+ + hexadecanoyl-[ACP] + malonyl-[ACP] → [ACP] + CO2 + 3-Oxostearoyl-ACP  (cytosol)
   Genes: ENSFCAG00000041445
   Evidence: PMID 11750882, 4452359, 6137188, 7567999, 7834997, 8962082

6. Fatty Acid Synthase Polyunsaturated Fatty Acid Biosynthesis, EC 2.3.1.85
   H+ + NADPH + 3-Oxostearoyl-ACP → NADP+ + 3-Hydroxystearoyl-ACP  (cytosol)
   Genes: ENSFCAG00000011685
   Evidence: PMID 11750882, 4452359, 6137188, 7567999, 7834997, 8962082

7. Fatty Acid Synthase Polyunsaturated Fatty Acid Biosynthesis, EC 2.3.1.85
   3-Hydroxystearoyl-ACP → H2O + (2E)-Octadecenoyl-ACP  (cytosol)
   Genes: ENSFCAG00000011685
   Evidence: PMID 7567999

8. Fatty Acid Synthase Polyunsaturated Fatty Acid Biosynthesis, EC 2.3.1.85
   H+ + NADPH + (2E)-Octadecenoyl-ACP → NADP+ + Stearoyl-ACP  (cytosol)
   Genes: ENSFCAG00000011685
   Evidence: PMID 7567999

9. HMR_2177, EC 3.1.2.14, 2.3.1.85
   H2O + tetradecanoyl-[ACP] → [ACP] + H+ + myristic acid  (cytosol)
   Genes: ENSFCAG00000011685

10. HMR_2182, EC 3.1.2.14, 2.3.1.85
   H2O + hexadecanoyl-[ACP] → [ACP] + H+ + palmitate  (cytosol)
   Genes: ENSFCAG00000011685
   Evidence: PMID 7567999

11. Fas180, EC 2.7.1.91
   3 H+ + malonyl-CoA + 2 NADPH + palmitate → CO2 + CoA + H2O + 2 NADP+ + stearate  (cytosol)
   Evidence: PMID 22041191

12. HMR_2248, EC 3.1.2.14, 2.3.1.85
   H2O + tridecanoyl-[ACP] → [ACP] + H+ + tridecylic acid  (cytosol)
   Genes: ENSFCAG00000011685

13. HMR_2253, EC 3.1.2.14, 2.3.1.85
   H2O + pentadecanoyl-[ACP] → [ACP] + H+ + pentadecylic acid  (cytosol)
   Genes: ENSFCAG00000011685

14. HMR_2258, EC 3.1.2.14, 2.3.1.85
   H2O + heptadecanoyl-[ACP] → [ACP] + H+ + margaric acid  (cytosol)
   Genes: ENSFCAG00000011685

15. Fatty Acyl Coenzyme A Desaturase (N-C18:2CoA -> N-C18:3CoA), EC 1.14.19.1
   H+ + linolenoyl-CoA + NADH + O2 → (6Z,9Z,12Z,15Z)-octadecatetraenoyl-CoA + 2 H2O + NAD+  (cytosol)
   Genes: ENSFCAG00000024030

16. Fatty-Acyl Coenzyme A Elongation (N-C20:4CoA), EC 2.3.1.86
   (6Z,9Z,12Z,15Z)-octadecatetraenoyl-CoA + 5 H+ + malonyl-CoA + 4 NADPH + O2 → (8Z,11Z,14Z,17Z)-eicosatetraenoyl-CoA + CO2 + CoA + 3 H2O + 4 NADP+  (cytosol)
   Genes: ENSFCAG00000000586 or ENSFCAG00000030739 or ENSFCAG00000037848 or ENSFCAG00000039104
   Evidence: PMID 11138005, 15189125

17. Fatty Acyl Coenzyme A Desaturase (N-C20:4CoA -> N-C20:5CoA), EC 1.14.19.1
   (8Z,11Z,14Z,17Z)-eicosatetraenoyl-CoA + H+ + NADH + O2 → (5Z,8Z,11Z,14Z,17Z)-eicosapentaenoyl-CoA + 2 H2O + NAD+  (cytosol)
   Genes: ENSFCAG00000013686

18. Fatty-Acyl Coenzyme A Elongation (N-C20:5CoA), EC 2.3.1.86
   (5Z,8Z,11Z,14Z,17Z)-eicosapentaenoyl-CoA + 5 H+ + malonyl-CoA + 4 NADPH + O2 → (7Z,10Z,13Z,16Z,19Z)-docosapentaenoyl-CoA + CO2 + CoA + 3 H2O + 4 NADP+  (cytosol)
   Genes: ENSFCAG00000000586 or ENSFCAG00000030739 or ENSFCAG00000037848 or ENSFCAG00000039104
   Evidence: PMID 11138005, 15189125

19. Fatty Acyl Coenzyme A Desaturase (N-C18:2CoA -> N-C18:3CoA), EC 1.14.99.25
   H+ + linoleoyl-CoA + NADH + O2 → gamma-linolenoyl-CoA + 2 H2O + NAD+  (cytosol)
   Genes: ENSFCAG00000013686 or ENSFCAG00000024030

20. Fatty-Acyl Coenzyme A Elongation (N-C18:3CoA), EC 2.3.1.86
   gamma-linolenoyl-CoA + 5 H+ + malonyl-CoA + 4 NADPH + O2 → CO2 + CoA + dihomo-gamma-linolenoyl-CoA + 3 H2O + 4 NADP+  (cytosol)
   Genes: ENSFCAG00000000586 or ENSFCAG00000030739 or ENSFCAG00000037848 or ENSFCAG00000039104
   Evidence: PMID 11138005, 15189125

21. Fatty Acyl Coenzyme A Desaturase (N-C20:3CoA -> N-C20:4CoA), EC 1.14.19.1
   dihomo-gamma-linolenoyl-CoA + H+ + NADH + O2 → arachidonyl-CoA + 2 H2O + NAD+  (cytosol)
   Genes: ENSFCAG00000013686

22. Fatty-Acyl Coenzyme A Elongation (N-C20:4CoA), EC 2.3.1.86
   arachidonyl-CoA + 5 H+ + malonyl-CoA + 4 NADPH + O2 → (7Z,10Z,13Z,16Z)-docosatetraenoyl-CoA + CO2 + CoA + 3 H2O + 4 NADP+  (cytosol)
   Genes: ENSFCAG00000000586 or ENSFCAG00000030739 or ENSFCAG00000037848 or ENSFCAG00000039104
   Evidence: PMID 11138005, 15189125

23. Fatty Acyl Coenzyme A Desaturase (N-C22:4CoA -> N-C22:5CoA), EC 1.14.19.1
   H+ + NADH + O2 + (7Z,10Z,13Z,16Z)-docosatetraenoyl-CoA → (4Z,7Z,10Z,13Z,16Z)-docosapentaenoyl-CoA + 2 H2O + NAD+  (peroxisome)

24. Fatty Acyl Coenzyme A Desaturase (N-C22:5CoA -> N-C22:6CoA), EC 1.14.19.1
   H+ + NADH + O2 + (7Z,10Z,13Z,16Z,19Z)-docosapentaenoyl-CoA → (4Z,7Z,10Z,13Z,16Z,19Z)-docosahexaenoyl-CoA + 2 H2O + NAD+  (peroxisome)

25. Fatty Acyl Coenzyme A Synthase (N-C8:0CoA), Lumped Reaction, EC 2.3.1.86
   acetyl-CoA + 9 H+ + 3 malonyl-CoA + 6 NADPH → 3 CO2 + 3 CoA + 3 H2O + 6 NADP+ + octanoyl-CoA  (cytosol)
   Genes: ENSFCAG00000011685
   Evidence: PMID 11756679, 15507492, 2669958

26. Fatty Acyl Coenzyme A Synthase (N-C10:0CoA), EC 2.3.1.86
   3 H+ + malonyl-CoA + 2 NADPH + octanoyl-CoA → CO2 + CoA + decanoyl-CoA + H2O + 2 NADP+  (cytosol)
   Evidence: PMID 11756679, 15507492, 2669958

27. Fatty-Acyl Coenzyme A Synthase (N-C12:0CoA), EC 2.3.1.86
   decanoyl-CoA + 3 H+ + malonyl-CoA + 2 NADPH → CO2 + CoA + H2O + lauroyl-CoA + 2 NADP+  (cytosol)
   Evidence: PMID 11756679, 15507492

28. Fatty-Acyl Coenzyme A Synthase (N-C14:0CoA), EC 2.3.1.86
   3 H+ + lauroyl-CoA + malonyl-CoA + 2 NADPH → CO2 + CoA + H2O + myristoyl-CoA + 2 NADP+  (cytosol)
   Evidence: PMID 11756679, 15507492, 2669958

29. Fatty-Acyl Coenzyme A Synthase (N-C16:0CoA), EC 2.3.1.86
   3 H+ + malonyl-CoA + myristoyl-CoA + 2 NADPH → CO2 + CoA + H2O + 2 NADP+ + palmitoyl-CoA  (cytosol)
   Evidence: PMID 11756679, 15507492, 2669958

30. Palmitoyl Coenzyme A Desaturase (N-C16:0CoA -> N-C16:1CoA), EC 1.14.19.1
   H+ + NADH + O2 + palmitoyl-CoA → 2 H2O + NAD+ + palmitoleoyl-CoA  (cytosol)
   Genes: ENSFCAG00000031590
   Evidence: PMID 14967823

31. RE3241, EC 2.3.1.16
   H+ + malonyl-CoA + palmitoleoyl-CoA → CO2 + CoA + 3-Oxo-Cis-9-Octadecenoyl Coenzyme A  (cytosol)
   Genes: ENSFCAG00000000586 or ENSFCAG00000030739 or ENSFCAG00000037848 or ENSFCAG00000039104
   Evidence: PMID 10970790

32. RE3242, EC 2.3.1.16
   H+ + NADPH + 3-Oxo-Cis-9-Octadecenoyl Coenzyme A ⇌ NADP+ + 3(S)-Hydroxy-Cis-9-Octadecenoyl Coenzyme A  (cytosol)
   Evidence: PMID 10970790

33. RE3243, EC 4.2.1.17
   3(S)-Hydroxy-Cis-9-Octadecenoyl Coenzyme A ⇌ H2O + Trans,Cis-2,9-Octadecadienoyl Coenzyme A  (cytosol)
   Evidence: PMID 10970790, 11567032, 2114179

34. RE3244, EC 5.1.99.4
   H+ + NADPH + Trans,Cis-2,9-Octadecadienoyl Coenzyme A ⇌ NADP+ + oleoyl-CoA  (cytosol)
   Evidence: PMID 10970790

35. Fatty Acyl Coenzyme A Desaturase (N-C18:1CoA -> N-C18:2CoA), EC 1.14.99.25
   H+ + NADH + O2 + oleoyl-CoA → (6Z,9Z)-octadecadienoyl-CoA + 2 H2O + NAD+  (cytosol)
   Genes: ENSFCAG00000024030

36. Fatty-Acyl Coenzyme A Synthase (N-C18:0CoA), EC 2.3.1.86
   3 H+ + malonyl-CoA + 2 NADPH + palmitoyl-CoA → CO2 + CoA + H2O + 2 NADP+ + stearoyl-CoA  (cytosol)
   Evidence: PMID 11756679, 15507492, 2669958

37. Stearoyl Coenzyme A Desaturase (N-C18:0CoA -> N-C18:1CoA), EC 1.14.19.1
   H+ + NADH + O2 + stearoyl-CoA → 2 H2O + NAD+ + oleoyl-CoA  (cytosol)
   Genes: ENSFCAG00000031590
   Evidence: PMID 14967823

38. Stearoyl Coenzyme A Desaturase (N-C18:0CoA -> N-C18:1CoA), EC 1.14.19.1
   H+ + NADH + O2 + stearoyl-CoA → 2 H2O + NAD+ + 11-Octadecenoyl Coenzyme A  (cytosol)
   Genes: ENSFCAG00000031590
   Evidence: PMID 14967823

39. Fatty Acyl Coenzyme A Desaturase (N-C18:1CoA -> N-C18:2CoA), EC 1.14.19.1
   H+ + NADH + O2 + 11-Octadecenoyl Coenzyme A → (6Z,9Z)-octadecadienoyl-CoA + 2 H2O + NAD+  (cytosol)
   Genes: ENSFCAG00000024030

40. Stearoyl Coenzyme A Desaturase (N-C18:0CoA -> N-C18:1CoA), EC 1.14.19.1
   H+ + NADH + O2 + stearoyl-CoA → (2E)-octadecenoyl-CoA + 2 H2O + NAD+  (cytosol)
   Genes: ENSFCAG00000031590
   Evidence: PMID 14967823

41. Fatty Acyl Coenzyme A Desaturase (N-C18:1CoA -> N-C18:2CoA), EC 1.14.99.25
   (2E)-octadecenoyl-CoA + H+ + NADH + O2 → (6Z,9Z)-octadecadienoyl-CoA + 2 H2O + NAD+  (cytosol)
   Genes: ENSFCAG00000024030

42. Desaturation of Myristic Acid to 9-Tetradecenoic Acid, EC 1.14.19.1
   H+ + myristoyl-CoA + NADH + O2 → 2 H2O + NAD+ + Tetradecenoyl Coenzyme A (N-C14:1)  (cytosol)
   Genes: ENSFCAG00000024030

43. B-Ketoacyl Synthetase (Palmitate, N-C16:0), EC 2.3.1.85
   acetyl-CoA + 20 H+ + 7 malonyl-CoA + 14 NADPH → 7 CO2 + 8 CoA + 6 H2O + 14 NADP+ + palmitate  (cytosol)
   Evidence: PMID 11756679, 15507492, 2669958

44. (3R)-3-Hydroxytetradecanoyl-[Acyl-Carrier-Protein]:NADP+ Oxidoreductase Fatty Acid Biosynthesis, EC 2.3.1.85
   HMA + NADP+ → 3-oxotetradecanoyl-[ACP] + H+ + NADPH  (cytosol)
   Genes: ENSFCAG00000011685
   Evidence: PMID 11750882, 4452359, 6137188, 7567999, 7834997, 8962082

45. Palmitoyl Coenzyme A Hydrolase, EC 3.1.2.2
   H2O + stearoyl-CoA ⇌ CoA + H+ + stearate  (mitochondria)
   Genes: ENSFCAG00000006323
   Evidence: PMID 10092594, 10578051, 16103133, 16940157, 9153233

46. Palmitoyl Coenzyme A Hydrolase, EC 3.1.2.2
   H2O + stearoyl-CoA ⇌ CoA + H+ + stearate  (peroxisome)
   Genes: ENSFCAG00000001888 or ENSFCAG00000025396
   Evidence: PMID 10092594, 10578051, 16103133, 16940157, 9153233

47. RE0569
   H+ + malonyl-CoA + eicosanoyl-CoA → CO2 + CoA + 3-oxodocosanoyl-CoA  (extracellular)
   Genes: ENSFCAG00000012400
   Evidence: PMID 10479480

48. RE0572, EC 1.3.1.93
   H+ + NADPH + (2E)-docosenoyl-CoA ⇌ NADP+ + docosanoyl-CoA  (nucleus)
   Genes: ENSFCAG00000001765
   Evidence: PMID 10479480

49. RE0573, EC 2.3.1.199
   H+ + docosanoyl-CoA + malonyl-CoA → CoA + CO2 + 3-oxotetracosanoyl-CoA  (nucleus)
   Genes: ENSFCAG00000014165
   Evidence: PMID 10479480

50. Palmitoyl Coenzyme A Hydrolase, EC 3.1.2.2
   eicosanoyl-CoA + H2O ⇌ CoA + H+ + eicosanoate  (mitochondria)
   Genes: ENSFCAG00000006323
   Evidence: PMID 10092594, 10578051, 16103133, 16940157, 9153233

51. Palmitoyl Coenzyme A Hydrolase, EC 3.1.2.2
   eicosanoyl-CoA + H2O ⇌ CoA + H+ + eicosanoate  (peroxisome)
   Genes: ENSFCAG00000001888 or ENSFCAG00000025396
   Evidence: PMID 10092594, 10578051, 16103133, 16940157, 9153233

52. Palmitoyl Coenzyme A Hydrolase, EC 3.1.2.2
   docosanoyl-CoA + H2O ⇌ CoA + H+ + behenic acid  (mitochondria)
   Genes: ENSFCAG00000006323
   Evidence: PMID 10092594, 10578051, 16103133, 16940157, 9153233

53. Palmitoyl Coenzyme A Hydrolase, EC 3.1.2.2
   docosanoyl-CoA + H2O ⇌ CoA + H+ + behenic acid  (peroxisome)
   Genes: ENSFCAG00000001888 or ENSFCAG00000025396
   Evidence: PMID 10092594, 10578051, 16103133, 16940157, 9153233

54. Palmitoyl Coenzyme A Hydrolase, EC 3.1.2.2
   H2O + tetracosanoyl-CoA ⇌ CoA + H+ + lignocerate  (mitochondria)
   Genes: ENSFCAG00000006323
   Evidence: PMID 10092594, 10578051, 16103133, 16940157, 9153233

55. Palmitoyl Coenzyme A Hydrolase, EC 3.1.2.2
   H2O + tetracosanoyl-CoA ⇌ CoA + H+ + lignocerate  (peroxisome)
   Genes: ENSFCAG00000001888 or ENSFCAG00000025396
   Evidence: PMID 10092594, 10578051, 16103133, 16940157, 9153233

56. RE0580, EC 3.1.2.2
   H+ + palmitoyl-CoA + malonyl-CoA → CoA + CO2 + 3-oxooctadecanoyl-CoA  (lysosome)
   Genes: ENSFCAG00000001893 or ENSFCAG00000044226
   Evidence: PMID 10479480

57. RE0580, EC 3.1.2.2
   H+ + malonyl-CoA + palmitoyl-CoA → CO2 + CoA + 3-oxooctadecanoyl-CoA  (endoplasmic reticulum)
   Genes: ENSFCAG00000000586 or ENSFCAG00000015113 or ENSFCAG00000030739 or ENSFCAG00000039104
   Evidence: PMID 10479480

58. RE0581, EC 2.7.4.9
   H+ + NADPH + 3-oxooctadecanoyl-CoA ⇌ NADP+ + 3-hydroxyoctadecanoyl-CoA  (endoplasmic reticulum)
   Genes: ENSFCAG00000015113
   Evidence: PMID 10479480

59. RE0582, EC 2.7.4.9
   3-hydroxyoctadecanoyl-CoA ⇌ H2O + (2E)-octadecenoyl-CoA  (nucleus)
   Genes: ENSFCAG00000014165
   Evidence: PMID 10479480

60. RE3241, EC 2.3.1.16
   H+ + malonyl-CoA + palmitoleoyl-CoA → CO2 + CoA + 3-Oxo-Cis-9-Octadecenoyl Coenzyme A  (endoplasmic reticulum)
   Genes: ENSFCAG00000000586 or ENSFCAG00000015113 or ENSFCAG00000030739 or ENSFCAG00000039104
   Evidence: PMID 10970790

61. RE3242, EC 4.2.1.17
   H+ + NADPH + 3-Oxo-Cis-9-Octadecenoyl Coenzyme A ⇌ NADP+ + 3(S)-Hydroxy-Cis-9-Octadecenoyl Coenzyme A  (endoplasmic reticulum)
   Genes: ENSFCAG00000015113
   Evidence: PMID 10970790

62. RE3243, EC 4.2.1.17
   3(S)-Hydroxy-Cis-9-Octadecenoyl Coenzyme A ⇌ H2O + Trans,Cis-2,9-Octadecadienoyl Coenzyme A  (endoplasmic reticulum)
   Genes: ENSFCAG00000015113
   Evidence: PMID 10970790, 11567032, 2114179

63. RE3244
   H+ + NADPH + Trans,Cis-2,9-Octadecadienoyl Coenzyme A ⇌ NADP+ + oleoyl-CoA  (endoplasmic reticulum)
   Genes: ENSFCAG00000015113
   Evidence: PMID 10970790

64. RE3224
   H+ + malonyl-CoA + oleoyl-CoA → CO2 + CoA + 3-oxo-11-cis-eicosenoyl-CoA  (endoplasmic reticulum)
   Genes: ENSFCAG00000000586 or ENSFCAG00000015113 or ENSFCAG00000030739 or ENSFCAG00000039104
   Evidence: PMID 10970790

65. RE3227
   H+ + NADPH + 3-oxo-11-cis-eicosenoyl-CoA ⇌ NADP+ + 3(S)-hydroxy-11-cis-eicosenoyl-CoA  (endoplasmic reticulum)
   Genes: ENSFCAG00000015113
   Evidence: PMID 10970790

66. RE3228
   3(S)-hydroxy-11-cis-eicosenoyl-CoA ⇌ H2O + trans,cis-2,11-eicosadienoyl-CoA  (endoplasmic reticulum)
   Genes: ENSFCAG00000015113
   Evidence: PMID 10970790

67. RE3229
   H+ + NADPH + trans,cis-2,11-eicosadienoyl-CoA ⇌ (11Z)-eicosenoyl-CoA + NADP+  (endoplasmic reticulum)
   Genes: ENSFCAG00000015113
   Evidence: PMID 10970790

68. RE3225
   (11Z)-eicosenoyl-CoA + H+ + malonyl-CoA → CO2 + CoA + 3-oxo-13cis-docosenoyl-CoA  (endoplasmic reticulum)
   Genes: ENSFCAG00000000586 or ENSFCAG00000015113 or ENSFCAG00000030739 or ENSFCAG00000039104
   Evidence: PMID 10970790

69. RE3230
   H+ + NADPH + 3-oxo-13cis-docosenoyl-CoA ⇌ NADP+ + 3(S)-hydroxy-13-cis-docosenoyl-CoA  (endoplasmic reticulum)
   Genes: ENSFCAG00000015113
   Evidence: PMID 10970790

70. RE3231
   3(S)-hydroxy-13-cis-docosenoyl-CoA ⇌ H2O + trans,cis-2,13-docosadienoyl-CoA  (endoplasmic reticulum)
   Genes: ENSFCAG00000015113
   Evidence: PMID 10970790

71. RE3232
   H+ + NADPH + trans,cis-2,13-docosadienoyl-CoA ⇌ (13Z)-docosenoyl-CoA + NADP+  (endoplasmic reticulum)
   Genes: ENSFCAG00000015113
   Evidence: PMID 10970790

72. RE3226
   (13Z)-docosenoyl-CoA + H+ + malonyl-CoA → CO2 + CoA + 3-oxo-cis-15-tetracosaenoyl-CoA  (endoplasmic reticulum)
   Genes: ENSFCAG00000000586 or ENSFCAG00000015113 or ENSFCAG00000030739 or ENSFCAG00000039104
   Evidence: PMID 10970790

73. RE3234, EC 1.1.1.35
   H+ + NADPH + 3-oxo-cis-15-tetracosaenoyl-CoA ⇌ NADP+ + 3(S)-hydroxy-cis-15-tetracosaenoyl-CoA  (endoplasmic reticulum)
   Genes: ENSFCAG00000015113
   Evidence: PMID 10970790

74. RE3235, EC 1.1.1.35
   3(S)-hydroxy-cis-15-tetracosaenoyl-CoA ⇌ H2O + trans,cis-2,15-tetracosadienoyl-CoA  (endoplasmic reticulum)
   Genes: ENSFCAG00000015113
   Evidence: PMID 10970790

75. RE3236
   H+ + NADPH + trans,cis-2,15-tetracosadienoyl-CoA ⇌ (15Z)-tetracosenoyl-CoA + NADP+  (endoplasmic reticulum)
   Genes: ENSFCAG00000015113
   Evidence: PMID 10970790

Genes: ENSFCAG00000004526, ENSFCAG00000006323, ENSFCAG00000022700, ENSFCAG00000023550, ENSFCAG00000025396, ENSFCAG00000034073, ENSFCAG00000011685, ENSFCAG00000012127, ENSFCAG00000031590, ENSFCAG00000024030, ENSFCAG00000013686, ENSFCAG00000000586, ENSFCAG00000030739, ENSFCAG00000037848, ENSFCAG00000039104, ENSFCAG00000041445, ENSFCAG00000001888, ENSFCAG00000012400, ENSFCAG00000001765, ENSFCAG00000014165, ENSFCAG00000001893, ENSFCAG00000044226, ENSFCAG00000015113